One subsystem of Saccharomyces_eubayanus (Yeast-Species-GEMs, models), a genome-scale metabolic model of Saccharomyces eubayanus: 26 reactions and 21 genes.

1. acetyl-CoA C-acetyltransferase, EC 2.3.1.9
   2 acetyl-CoA ⇌ acetoacetyl-CoA + CoA  (cytoplasm)
   Genes: A0A0L8RA19_SACEU

2. acetyl-CoA C-acetyltransferase, EC 2.3.1.9
   2 acetyl-CoA ⇌ acetoacetyl-CoA + CoA  (mitochondrion)
   Genes: A0A0L8RA19_SACEU

3. aldehyde dehydrogenase (acetylaldehyde, NAD), EC 1.2.1.5
   acetaldehyde + H2O + NAD → acetate + 2 H+ + NADH  (mitochondrion)
   Genes: A0A0L8R9Z8_SACEU or A0A0L8RBL6_SACEU or A0A0L8RKK9_SACEU

4. aldehyde dehydrogenase (acetylaldehyde, NADP), EC 1.2.1.5
   acetaldehyde + H2O + NADP(+) → acetate + 2 H+ + NADPH  (mitochondrion)
   Genes: A0A0L8R9Z8_SACEU or A0A0L8RBL6_SACEU or A0A0L8RKK9_SACEU

5. aldehyde dehydrogenase (indole-3-acetaldehyde, NAD), EC 1.2.1.5
   H2O + indol-3-ylacetaldehyde + NAD → 2 H+ + indole-3-acetate + NADH  (mitochondrion)
   Genes: A0A0L8R9Z8_SACEU or A0A0L8RBL6_SACEU or A0A0L8RKK9_SACEU

6. aldehyde dehydrogenase (indole-3-acetaldehyde, NADP), EC 1.2.1.5
   H2O + indol-3-ylacetaldehyde + NADP(+) → 2 H+ + indole-3-acetate + NADPH  (mitochondrion)
   Genes: A0A0L8R9Z8_SACEU or A0A0L8RBL6_SACEU or A0A0L8RKK9_SACEU

7. Aminobutyraldehyde dehydrogenase, EC 1.2.1.5
   4-aminobutanal + H2O + NAD → gamma-aminobutyrate + 2 H+ + NADH  (mitochondrion)
   Genes: A0A0L8R9Z8_SACEU or A0A0L8RBL6_SACEU or A0A0L8RKK9_SACEU

8. catalase, EC 1.11.1.6
   2 hydrogen peroxide → 2 H2O + oxygen  (cytoplasm)
   Genes: A0A0L8RK92_SACEU

9. catalase, EC 1.11.1.6
   2 hydrogen peroxide → 2 H2O + oxygen  (peroxisome)
   Genes: A0A0L8RPJ1_SACEU

10. L-tryptophan:oxygen 2,3-oxidoreductase (decyclizing), EC 1.13.11.52
   L-tryptophan + oxygen → N-formyl-L-kynurenine  (cytoplasm)
   Genes: A0A0L8RHM3_SACEU

11. N-formyl-L-kynurenine amidohydrolase, EC 3.5.1.9
   H2O + N-formyl-L-kynurenine → formate + H+ + L-kynurenine  (cytoplasm)
   Genes: A0A0L8RP41_SACEU

12. kynureninase, EC 3.7.1.3
   H2O + L-kynurenine → anthranilate + H+ + L-alanine  (cytoplasm)
   Genes: A0A0L8RER0_SACEU

13. kynurenine aminotransferase, EC 2.6.1.7
   L-kynurenine + pyruvate ⇌ L-alanine + kynurenic acid  (cytoplasm)
   Genes: A0A0L8RGJ0_SACEU

14. kynurenine 3-monooxygenase, EC 1.14.13.9
   H+ + L-kynurenine + NADPH + oxygen → 3-hydroxy-L-kynurenine + H2O + NADP(+)  (cytoplasm)
   Genes: A0A0L8RMU1_SACEU

15. 3-hydroxy-L-kynurenine hydrolase, EC 3.7.1.3
   3-hydroxy-L-kynurenine + H2O → 3-hydroxyanthranilate + L-alanine  (cytoplasm)
   Genes: A0A0L8RER0_SACEU

16. aldehyde dehydrogenase (acetaldehyde, NADP), EC 1.2.1.4
   acetaldehyde + H2O + NADP(+) → acetate + 2 H+ + NADPH  (cytoplasm)
   Genes: A0A0L8R9Z8_SACEU or A0A0L8RBL6_SACEU or A0A0L8RKK9_SACEU

17. aldehyde dehydrogenase (indole-3-acetaldehyde, NADP), EC 1.2.1.4
   H2O + indol-3-ylacetaldehyde + NADP(+) → 2 H+ + indole-3-acetate + NADPH  (cytoplasm)
   Genes: A0A0L8R9Z8_SACEU or A0A0L8RBL6_SACEU or A0A0L8RKK9_SACEU

18. N-formyltyrosine oxidase, EC 1.14.14.-
   H+ + 2 N-formyl-L-tyrosine + NADPH → N,N'-diformyldityrosine + NADP(+)  (cytoplasm)
   Genes: A0A0L8RP22_SACEU and A0A0L8RP73_SACEU

19. phytoceramidase, EC 1.14.14.-
   cerotic acid + phytosphingosine → ceramide-2 (C26)  (endoplasmic reticulum)
   Genes: A0A0L8RP22_SACEU

20. 2-aminoadipate transaminase, EC 2.6.1.39, 2.6.1.57, 2.6.1.7
   2-oxoadipic acid + L-glutamate ⇌ 2-oxoglutarate + L-2-aminoadipate  (cytoplasm)
   Genes: A0A0L8RLT0_SACEU or A0A0L8RIQ0_SACEU or A0A0L8RGJ0_SACEU

21. phenylalanine transaminase, EC 2.6.1.39, 2.6.1.57
   2-oxoglutarate + L-phenylalanine ⇌ keto-phenylpyruvate + L-glutamate  (cytoplasm)
   Genes: A0A0L8RIQ0_SACEU

22. tyrosine transaminase, EC 2.6.1.39, 2.6.1.57
   3-(4-hydroxyphenyl)pyruvate + L-glutamate ⇌ 2-oxoglutarate + L-tyrosine  (cytoplasm)
   Genes: A0A0L8RIQ0_SACEU

23. tryptophan transaminase, EC 2.6.1.39, 2.6.1.57
   2-oxoglutarate + L-tryptophan → indole-3-pyruvate + L-glutamate  (cytoplasm)
   Genes: A0A0L8RIQ0_SACEU

24. glycine-cleavage complex (lipoamide), EC 1.2.4.2, 1.4.4.2, 1.8.1.4, 2.1.2.10, 2.3.1.61
   dihydrolipoamide + NAD → H+ + lipoamide + NADH  (mitochondrion)
   Genes: (A0A0L8RPE1_SACEU and A0A0L8RNY4_SACEU and A0A0L8RKX5_SACEU and A0A0L8RDK2_SACEU) or (A0A0L8RN57_SACEU and A0A0L8RKX5_SACEU and A0A0L8RH29_SACEU)

25. oxoglutarate dehydrogenase (lipoamide), EC 1.2.4.2, 1.8.1.4, 2.3.1.61
   2-oxoglutarate + H+ + lipoamide → CO2 + S(8)-succinyldihydrolipoamide  (mitochondrion)
   Genes: A0A0L8RN57_SACEU and A0A0L8RKX5_SACEU and A0A0L8RH29_SACEU

26. oxoglutarate dehydrogenase (dihydrolipoamide S-succinyltransferase), EC 1.2.4.2, 1.8.1.4, 2.3.1.61
   CoA + S(8)-succinyldihydrolipoamide → dihydrolipoamide + succinyl-CoA  (mitochondrion)
   Genes: A0A0L8RN57_SACEU and A0A0L8RKX5_SACEU and A0A0L8RH29_SACEU

Subsystem: Tryptophan metabolism